L-arginine biosynthesis in Winogradskyella sediminis

Class: Amino-acid biosynthesis. Proteins placed by automatic annotation (unreviewed entries).

Sub-pathway: N(2)-acetyl-L-ornithine from L-glutamate
Step 2 of 4: acetylglutamate kinase (EC 2.7.2.8). Genes: argB (SAMN04489797_1073, A0A1H1Q7V8)
  N-acetyl-L-glutamate + ATP = N-acetyl-L-glutamyl 5-phosphate + ADP [RHEA:14629]
Step 3 of 4: N-acetyl-gamma-glutamyl-phosphate reductase (EC 1.2.1.38). Genes: argC (SAMN04489797_1069, A0A1H1Q7E6)
  N-acetyl-L-glutamate 5-semialdehyde + phosphate + NADP(+) = N-acetyl-L-glutamyl 5-phosphate + NADPH + H(+) [RHEA:21588]

Sub-pathway: carbamoyl phosphate from bicarbonate
Step 1 of 1: carbamoyl-phosphate synthase (glutamine-hydrolyzing) (EC 6.3.5.5). Genes: carA (SAMN04489797_2297, A0A1H1UMM3)
  hydrogencarbonate + L-glutamine + 2 ATP + H2O = carbamoyl phosphate + L-glutamate + 2 ADP + phosphate + 2 H(+) [RHEA:18633]
  L-glutamine + H2O = L-glutamate + NH4(+) [RHEA:15889]

Sub-pathway: L-arginine from L-ornithine and carbamoyl phosphate
Step 3 of 3: argininosuccinate lyase (EC 4.3.2.1). Genes: SAMN04489797_1075 (A0A1H1Q869)
  2-(N(omega)-L-arginino)succinate = fumarate + L-arginine [RHEA:24020]

Not placed at a step:
Member: N-succinylornithine carbamoyltransferase (EC 2.1.3.11). Genes: argF' (SAMN04489797_1072, A0A1H1Q846)
  N(2)-succinyl-L-ornithine + carbamoyl phosphate = N(2)-succinyl-L-citrulline + phosphate + H(+) [RHEA:25884]
Other members. Genes: SAMN04489797_1068 (A0A1H1Q7C1)
